EMBL GEMs Paenirhodobacter enshiensis DW2 9: Methylglyoxal Metabolism
Organism: Paenirhodobacter enshiensis DW2 9
5 reactions and 4 genes.
The model file names no subsystems; reactions are grouped by the subsystem or pathway that their identifiers have in BiGG, VMH, KEGG or MetaCyc, so a group may be only a fragment of its pathway.

- Dihydroxyacetone phosphate → Methylglyoxal + Phosphate in the cytosol. Methylglyoxal synthase (EC 4.2.3.3), spontaneous (no gene).
- H+ + Methylglyoxal + Nicotinamide adenine dinucleotide phosphate - reduced → Acetol + Nicotinamide adenine dinucleotide phosphate in the cytosol. Aldose reductase (methylglyoxal) (EC 1.1.1.-), encoded by WP_036635558.1.
- H+ + Methylglyoxal + Nicotinamide adenine dinucleotide - reduced → D-Lactaldehyde + Nicotinamide adenine dinucleotide in the cytosol. D-Lactaldehyde:NAD+ 1-oxidoreductase (EC 1.1.1.79), no gene assigned.
- Reduced glutathione + Methylglyoxal → (R)-S-Lactoylglutathione in the cytosol. Lactoylglutathione lyase (EC 4.4.1.5), encoded by WP_036636184.1 or WP_036639232.1.
- H2O + (R)-S-Lactoylglutathione → Reduced glutathione + H+ + D-Lactate in the cytosol. Hydroxyacylglutathione hydrolase (EC 3.1.2.6), encoded by WP_036636177.1.

Genes: WP_036635558.1, WP_036636177.1, WP_036636184.1, WP_036639232.1